16bestgem Pylaiella littoralis: gondoate biosynthesis (anaerobic)
Organism: Pylaiella littoralis
4 reactions and 20 genes.

1. RXN-16629
   an oleoyl-[acp] + a malonyl-[acp] + H+ -> an (11Z)-3-oxo-icos-11-enoyl-[acp] + a soluble [acyl-carrier protein] + CO2  (cytosol)
   Genes: (P_littoralis_Contig641_13_2) or (P_littoralis_Contig40_142_2) or (P_littoralis_Contig139_106_1) or (P_littoralis_Contig40_142_2 and P_littoralis_Contig139_106_1) or (P_littoralis_Contig139_96_3) or (P_littoralis_Contig438_14_266) or (P_littoralis_Contig24_35_2) or (P_littoralis_Contig139_110_1) or (P_littoralis_Contig1091_10_3)

2. RXN-16630
   an (11Z)-3-oxo-icos-11-enoyl-[acp] + NADPH + H+ -> a (3R,11Z)-3-hydroxy-icos-11-enoyl-[acp] + NADP+  (cytosol)
   Genes: (P_littoralis_Contig76_155_1) or (P_littoralis_Contig289_44_2) or (P_littoralis_Contig269_54_1) or (P_littoralis_Contig14_185_2) or (P_littoralis_Contig274_27_2) or (P_littoralis_Contig265_92_4) or (P_littoralis_Contig86_36_1)

3. RXN-16631
   a (3R,11Z)-3-hydroxy-icos-11-enoyl-[acp] -> a (2E,11Z)-icosa-2,11-dienoyl-[acp] + H2O  (cytosol)
   Genes: P_littoralis_Contig116_20_1

4. enoyl-[acyl-carrier-protein] reductase (RXN-16632)
   a (2E,11Z)-icosa-2,11-dienoyl-[acp] + NADH + H+ -> a gondoyl-[acp] + NAD+  (cytosol)
   Genes: (P_littoralis_Contig249_43_6) or (P_littoralis_Contig234_32_1) or (P_littoralis_Contig490_31_1) or (P_littoralis_Contig3_150_1)